Glycine, serine, alanine, and threonine metabolism in Deinococcus wulumuqiensis R13
Subsystem of EMBL GEMs Deinococcus wulumuqiensis R13, a genome-scale metabolic model of Deinococcus wulumuqiensis R13. It holds 3 reactions and 3 genes.
The model file names no subsystems; reactions are grouped by the subsystem or pathway that their identifiers have in BiGG, VMH, KEGG or MetaCyc, so a group may be only a fragment of its pathway.

1. HSDx, EC 1.1.1.3
   L-Homoserine + Nicotinamide adenine dinucleotide <-> L-Aspartate 4-semialdehyde + H+ + Nicotinamide adenine dinucleotide - reduced  (cytosol)
   Genes: WP_025568029.1

2. L-allo-Threonine Aldolase, EC 4.1.2.5
   L-Allo-threonine -> Acetaldehyde + Glycine  (cytosol)
   Genes: WP_017871167.1 or WP_081608227.1

3. Threonine aldolase, EC 4.1.2.5
   L-Threonine -> Acetaldehyde + Glycine  (cytosol)
   Genes: WP_017871167.1 or WP_081608227.1